Organism: Zostera marina
Source: MapMan bin assignment (PLAZA 5.0)

Genes assigned to this bin (1):
- Zosma05g18080

MapMan bin: Solute transport > porins > outer membrane porin (OEP24)
Identifier: 24.4.4
Parent bin: Solute transport > porins
